UMP biosynthesis via de novo pathway in Aeromicrobium chenweiae

Class: Pyrimidine metabolism. Proteins placed by automatic annotation (unreviewed entries).

Sub-pathway: (S)-dihydroorotate from bicarbonate
Step 1 of 3: carbamoyl-phosphate synthase (glutamine-hydrolyzing) (EC 6.3.5.5); glutaminase (EC 3.5.1.2). Genes: carA (C3E78_10215, A0A2S0WML6)
  hydrogencarbonate + L-glutamine + 2 ATP + H2O = carbamoyl phosphate + L-glutamate + 2 ADP + phosphate + 2 H(+) [RHEA:18633]
  L-glutamine + H2O = L-glutamate + NH4(+) [RHEA:15889]
Step 1 of 3: carbamoyl-phosphate synthase (glutamine-hydrolyzing) (EC 6.3.5.5); carbamoyl-phosphate synthase (ammonia) (EC 6.3.4.16). Genes: carB (C3E78_10210, A0A2S0WMK1)
  hydrogencarbonate + L-glutamine + 2 ATP + H2O = carbamoyl phosphate + L-glutamate + 2 ADP + phosphate + 2 H(+) [RHEA:18633]
  hydrogencarbonate + NH4(+) + 2 ATP = carbamoyl phosphate + 2 ADP + phosphate + 2 H(+) [RHEA:18029]
Step 2 of 3: aspartate carbamoyltransferase (EC 2.1.3.2). Genes: pyrB (C3E78_10225, A0A2S0WMH1)
  carbamoyl phosphate + L-aspartate = N-carbamoyl-L-aspartate + phosphate + H(+) [RHEA:20013]
Step 3 of 3: dihydroorotase (EC 3.5.2.3). Genes: pyrC (C3E78_10220, A0A2S0WS32)
  (S)-dihydroorotate + H2O = N-carbamoyl-L-aspartate + H(+) [RHEA:24296]

Sub-pathway: orotate from (S)-dihydroorotate (quinone route)
Step 1 of 1: dihydroorotate dehydrogenase (quinone) (EC 1.3.5.2). Genes: pyrD (C3E78_15140, A0A2S0WQ10)
  (S)-dihydroorotate + a quinone = orotate + a quinol [RHEA:30187]

Sub-pathway: UMP from orotate
Step 1 of 2: orotate phosphoribosyltransferase (EC 2.4.2.10). Genes: pyrE (C3E78_01700, A0A2S0WI62)
  orotidine 5'-phosphate + diphosphate = orotate + 5-phospho-alpha-D-ribose 1-diphosphate [RHEA:10380]
Step 2 of 2: orotidine-5'-phosphate decarboxylase (EC 4.1.1.23). Genes: pyrF (C3E78_10205, A0A2S0WMP1)
  orotidine 5'-phosphate + H(+) = UMP + CO2 [RHEA:11596]
